One subsystem of EMBL GEMs Alcanivorax hongdengensis A 11 3, a genome-scale metabolic model of Alcanivorax hongdengensis A 11 3: 4 reactions and 3 genes.
The model file names no subsystems; reactions are grouped by the subsystem or pathway that their identifiers have in BiGG, VMH, KEGG or MetaCyc, so a group may be only a fragment of its pathway.

1. 4-hydroxybutanoyl-CoA dehydratase
   4-Hydroxybutanoyl-CoA => H2O + Vinylacetyl-CoA  (cytosol)
   Genes: WP_008928424.1

2. Acetoin dehydrogenase, EC 1.1.1.303
   Nicotinamide adenine dinucleotide + R Acetoin => H+ + Nicotinamide adenine dinucleotide - reduced + Diacetyl  (cytosol)
   Genes: WP_008928338.1

3. Acetoin dehydrogenase
   Nicotinamide adenine dinucleotide phosphate + R Acetoin => H+ + Nicotinamide adenine dinucleotide phosphate - reduced + Diacetyl  (cytosol)
   Genes: WP_008928338.1

4. HCO3 equilibration reaction, EC 4.2.1.1
   CO2 + H2O <=> H+ + Bicarbonate  (cytosol)
   Genes: WP_008927994.1 (can also be spontaneous)

Genes: WP_008928424.1, WP_008928338.1, WP_008927994.1

Subsystem: Butanoate metabolism